Sulfur relay system - Gymnodinialimonas sp. 57CJ19
KEGG pathway gyj04122
Organism: Gymnodinialimonas sp. 57CJ19 (Prokaryotes > Bacteria > Alphaproteobacteria > Gymnodinialimonas)
Derived from the reference map by orthology, which does not show that the pathway is active here.
Class: Genetic Information Processing > Folding, sorting and degradation

Ubiquitin and ubiquitin-like proteins (Ubls) are signalling messengers that control many cellular functions, such as cell proliferation, apoptosis, and DNA repair. It is suggested that Ub-protein modification evolved from prokaryotic sulfurtransfer systems. Molybdenum cofactor (Moco) and thiamin are sulfur-containing cofactors whose biosynthesis includes a key sulfur transfer step that uses unique sulfur carrier proteins, MoaD and ThiS. Ubiquitin, MoaD, and ThiS are all structurally related proteins whose C-termini are activated through adenylation by homologous E1-like enzymes. s2T biosynthesis may share similar chemistry with Moco and thiamin synthesis. In Saccharomyces cerevisiae, Urm1 and Uba4 function as part of a ubl protein conjugation system, though they have sequence homology to bacterial sulfur-transfer enzymes and the ability to function in sulfur transfer.

[Interactions and regulation (reference wiring, genes placed by orthology)]
- AADW23_13620 [iscS] activates sseA.
- AADW23_13620 [iscS] activates AADW23_13785 [tusA].
- moaD activates AADW23_02025 [MOCS2B].

[Genes]
- AADW23_13620: aminotransferase class V-fold PLP-dependent enzyme [K04487; EC 2.8.1.7]
- sseA (AADW23_03090): (GenBank) 3-mercaptopyruvate sulfurtransferase [K01011; EC 2.8.1.1, 2.8.1.2]
- AADW23_13785: sulfurtransferase TusA family protein [K04085; EC 2.8.1.-]
- mnmA (AADW23_14210): (GenBank) tRNA 2-thiouridine(34) synthase MnmA [K00566; EC 2.8.1.13]
- AADW23_02025: molybdenum cofactor biosynthesis protein MoaE [K03635; EC 2.8.1.12]
- moaA (AADW23_17390): (GenBank) GTP 3',8-cyclase MoaA [K03639; EC 4.1.99.22]
- moaD (AADW23_02030): (GenBank) molybdopterin converting factor subunit 1 [K03636]
- moaC (AADW23_12060): (GenBank) cyclic pyranopterin monophosphate synthase MoaC [K03637; EC 4.6.1.17]
- moaB (AADW23_01945): (GenBank) molybdenum cofactor biosynthesis protein B [K03638; EC 2.7.7.75]
